# Alanine, aspartate and glutamate metabolism - Neobacillus phoenicis
KEGG pathway npg00250
Organism: Neobacillus phoenicis (Prokaryotes > Bacteria > Bacilli > Neobacillus)
Genes are placed on KEGG's reference pathway by orthology. The organism may not use every step.
Only part of this genome's gene assignments is listed here.
Class: Metabolism > Amino acid metabolism

## Reactions
  L-Glutamate => L-Glutamine. ATP + L-Glutamate + Ammonia <=> ADP + Orthophosphate + L-Glutamine (R00253, EC 6.3.1.2). Catalysed by glutamine synthetase: glnA (AA0X95_20575).
  L-Glutamine => Ammonia + L-Glutamate. L-Glutamine + H2O <=> L-Glutamate + Ammonia (R00256, EC 3.5.1.2). Catalysed by phosphoribosylformylglycinamidine synthase subunit PurQ / glutaminase: purQ (AA0X95_00705).
  L-Aspartate => Fumarate. L-Aspartate <=> Fumarate + Ammonia (R00490, EC 4.3.1.1). Catalysed by aspartate ammonia-lyase: aspA (AA0X95_19360).
  N6-(1,2-Dicarboxyethyl)-AMP => Fumarate. N6-(1,2-Dicarboxyethyl)-AMP <=> Fumarate + AMP (R01083, EC 4.3.2.2). Catalysed by adenylosuccinate lyase: purB (AA0X95_00720).
